Organism: Glycine max
Source: MapMan bin assignment (PLAZA 5.0)

Genes assigned to this bin (2):
- Glyma.13G365900
- Glyma.13G219200

MapMan bin: Phytohormone action > signalling peptides > CRP (cysteine-rich-peptide) category > EPF/EPFL-peptide activity > EPF-peptide receptor (TMM)
Identifier: 11.10.2.3.3
Parent bin: Phytohormone action > signalling peptides > CRP (cysteine-rich-peptide) category > EPF/EPFL-peptide activity
